One subsystem of Path2Models BMID000000142228, a genome-scale metabolic model of Gordonia sp. KTR9: 1 reaction and 2 genes.
The model assigns no subsystems; reactions are grouped by the KEGG pathway of their KEGG reaction, so a group may be only a fragment of its pathway. Arrows are two-way because the pipeline did not curate directions.

- 2 H(+) + 3-carboxy-cis,cis-muconate(3-) <-> 3,4-dihydroxybenzoate + dioxygen in the intracellular. Protocatechuate:oxygen 3,4-oxidoreductase (decyclizing) (EC 1.13.11.3), encoded by KTR9_3205 or KTR9_3206.

Subsystem: Polycyclic aromatic hydrocarbon degradation